Atrazine degradation in Roseococcus suduntuyensis

Class: Xenobiotic degradation. Proteins placed by automatic annotation (unreviewed entries).

Sub-pathway: biuret from cyanurate
Step 1 of 1: cyanuric acid amidohydrolase (EC 3.5.2.15). Genes: GGQ83_001133 (A0A840A9C8)
  cyanurate + H2O = 1-carboxybiuret + H(+) [RHEA:70363]
